A KEGG organism pathway
Organism: Actinobacillus delphinicola (Prokaryotes > Bacteria > other Gammaproteobacteria > Actinobacillus)
Derived from the reference map by orthology, which does not show that the pathway is active here.

## Reaction sequence 1
Step 1: Pyruvate + Thiamin diphosphate => 2-(alpha-Hydroxyethyl)thiamine diphosphate. Pyruvate + Thiamin diphosphate <=> 2-(alpha-Hydroxyethyl)thiamine diphosphate + CO2 (R00014, EC 1.2.4.1). Catalysed by pyruvate dehydrogenase E1 component: aceE (NCTC12871_01600).
Step 2: 2-(alpha-Hydroxyethyl)thiamine diphosphate + Enzyme N6-(lipoyl)lysine <=> [Dihydrolipoyllysine-residue acetyltransferase] S-acetyldihydrolipoyllysine + Thiamin diphosphate (R03270, EC 1.2.4.1). Catalysed by pyruvate dehydrogenase E1 component: aceE.
Step 3: [Dihydrolipoyllysine-residue acetyltransferase] S-acetyldihydrolipoyllysine => Acetyl-CoA + Enzyme N6-(dihydrolipoyl)lysine. Acetyl-CoA + Enzyme N6-(dihydrolipoyl)lysine <=> CoA + [Dihydrolipoyllysine-residue acetyltransferase] S-acetyldihydrolipoyllysine (R02569, EC 2.3.1.12). Catalysed by pyruvate dehydrogenase E2 component (dihydrolipoyllysine-residue acetyltransferase): aceF (NCTC12871_01599).
  Alternative to steps 1-3: Pyruvate => Acetyl-CoA. Pyruvate + CoA + NAD+ <=> Acetyl-CoA + CO2 + NADH + H+ (R00209, EC 1.2.1.104). Catalysed by pyruvate dehydrogenase E1 component: aceE; dihydrolipoyl dehydrogenase: lpdA (NCTC12871_01598); pyruvate dehydrogenase E2 component (dihydrolipoyllysine-residue acetyltransferase): aceF.
Step 4: Enzyme N6-(dihydrolipoyl)lysine <=> Enzyme N6-(lipoyl)lysine. Enzyme N6-(dihydrolipoyl)lysine + NAD+ <=> Enzyme N6-(lipoyl)lysine + NADH + H+ (R07618, EC 1.8.1.4). Catalysed by dihydrolipoyl dehydrogenase: lpdA.

## Reaction sequence 2
Step 1: Octanoyl-[acp] => [Lipoyl-carrier protein E2]-N6-octanoyl-L-lysine. Octanoyl-[acp] + Lipoyl-carrier protein E2 <=> [Lipoyl-carrier protein E2]-N6-octanoyl-L-lysine + Acyl-carrier protein (R12427, EC 2.3.1.181). Catalysed by lipoyl(octanoyl) transferase: lipB (NCTC12871_00501).
Step 2: [Lipoyl-carrier protein E2]-N6-octanoyl-L-lysine => Enzyme N6-(dihydrolipoyl)lysine. [Lipoyl-carrier protein E2]-N6-octanoyl-L-lysine + [Fe-S] cluster scaffold protein carrying a [4Fe-4S]2+ cluster + 2 S-Adenosyl-L-methionine + 2 Reduced [2Fe-2S] ferredoxin + 8 H+ <=> Enzyme N6-(dihydrolipoyl)lysine + [Fe-S] cluster scaffold protein + 2 Hydrogen sulfide + 4 Fe2+ + 2 L-Methionine + 2 5'-Deoxyadenosine + 2 Oxidized [2Fe-2S] ferredoxin (R12423, EC 2.8.1.8). Catalysed by lipoyl synthase: lipA (NCTC12871_00500).
Step 3: From the substrate of step 1: Octanoyl-[acp] => [Glycine cleavage system H]-N6-octanoyl-L-lysine. Octanoyl-[acp] + Glycine cleavage system H <=> [Glycine cleavage system H]-N6-octanoyl-L-lysine + Acyl-carrier protein (R12428, EC 2.3.1.181). Catalysed by lipoyl(octanoyl) transferase: lipB.
Step 4: [Glycine cleavage system H]-N6-octanoyl-L-lysine => Dihydrolipoylprotein. [Glycine cleavage system H]-N6-octanoyl-L-lysine + [Fe-S] cluster scaffold protein carrying a [4Fe-4S]2+ cluster + 2 S-Adenosyl-L-methionine + 2 Reduced [2Fe-2S] ferredoxin + 8 H+ <=> Dihydrolipoylprotein + [Fe-S] cluster scaffold protein + 2 Hydrogen sulfide + 4 Fe2+ + 2 L-Methionine + 2 5'-Deoxyadenosine + 2 Oxidized [2Fe-2S] ferredoxin (R12424, EC 2.8.1.8). Catalysed by lipoyl synthase: lipA.

## Further reactions
  Dihydrolipoylprotein <=> Lipoylprotein. Dihydrolipoylprotein + NAD+ <=> Lipoylprotein + NADH + H+ (R03815, EC 1.8.1.4). Catalysed by dihydrolipoyl dehydrogenase: lpdA.
  2-Oxoglutarate + Thiamin diphosphate => 3-Carboxy-1-hydroxypropyl-ThPP. 2-Oxoglutarate + Thiamin diphosphate <=> 3-Carboxy-1-hydroxypropyl-ThPP + CO2 (R00621, EC 1.2.4.2). Catalysed by 2-oxoglutarate dehydrogenase E1 component: sucA (NCTC12871_01500).
  3-Carboxy-1-hydroxypropyl-ThPP + Enzyme N6-(lipoyl)lysine <=> [Dihydrolipoyllysine-residue succinyltransferase] S-succinyldihydrolipoyllysine + Thiamin diphosphate (R03316, EC 1.2.4.2). Catalysed by 2-oxoglutarate dehydrogenase E1 component: sucA.
  [Dihydrolipoyllysine-residue succinyltransferase] S-glutaryldihydrolipoyllysine => Enzyme N6-(dihydrolipoyl)lysine + Glutaryl-CoA. Glutaryl-CoA + Enzyme N6-(dihydrolipoyl)lysine <=> CoA + [Dihydrolipoyllysine-residue succinyltransferase] S-glutaryldihydrolipoyllysine (R02571, EC 2.3.1.61). Catalysed by 2-oxoglutarate dehydrogenase E2 component (dihydrolipoamide succinyltransferase): sucB (NCTC12871_01501).
  [Dihydrolipoyllysine-residue succinyltransferase] S-succinyldihydrolipoyllysine => Succinyl-CoA + Enzyme N6-(dihydrolipoyl)lysine. Succinyl-CoA + Enzyme N6-(dihydrolipoyl)lysine <=> CoA + [Dihydrolipoyllysine-residue succinyltransferase] S-succinyldihydrolipoyllysine (R02570, EC 2.3.1.61). Catalysed by 2-oxoglutarate dehydrogenase E2 component (dihydrolipoamide succinyltransferase): sucB.

The pathway described above: Lipoic acid metabolism - Actinobacillus delphinicola
KEGG pathway adp00785
Class: Metabolism > Metabolism of cofactors and vitamins

## Modules complete in this genome
  Pyruvate oxidation, pyruvate => acetyl-CoA (M00307)
  Lipoic acid biosynthesis, plants and bacteria, octanoyl-ACP => dihydrolipoyl-E2/H (M00881)
